MapMan bin: RNA processing > pre-mRNA splicing > U2-type-intron-specific major spliceosome > U2 small nuclear ribonucleoprotein particle (snRNP) > splicing factor 3A complex > component SF3A3
Species: Asparagus officinalis
Database: MapMan bin assignment (PLAZA 5.0)
Identifier: 16.2.1.2.3.3
Parent bin: RNA processing > pre-mRNA splicing > U2-type-intron-specific major spliceosome > U2 small nuclear ribonucleoprotein particle (snRNP) > splicing factor 3A complex

Genes assigned to this bin (1):
- evm.TU.AsparagusV1_10.1757.V1.1
